Organism: Blumeria hordei DH14. Proteins placed by automatic annotation (unreviewed entries).

Other members. Genes: BGHDH14_bgh05499 (N1JM45), BGHDH14_bgh01005 (N1JM67)

Pathway: biotin biosynthesis (cofactor biosynthesis) in Blumeria hordei DH14.
